RNA processing > pre-mRNA splicing > U6-associated LSm accessory ribonucleoprotein complex > component LSm1
Davidia involucrata, MapMan bin assignment (PLAZA 5.0)

Identifier: 16.2.3.1
Parent bin: RNA processing > pre-mRNA splicing > U6-associated LSm accessory ribonucleoprotein complex

Genes assigned to this bin (3):
- Dinv20414
- Dinv37851
- Dinv42412
